# RNA polymerase - Apilactobacillus bombintestini
KEGG pathway abom03020
Organism: Apilactobacillus bombintestini (Prokaryotes > Bacteria > Bacilli > Apilactobacillus)
The steps and any description are KEGG's general ones. This genome's genes are matched to them by orthology.
Class: Genetic Information Processing > Transcription

Genes
  D7I45_01940: DNA-directed RNA polymerase subunit beta [K03043; EC 2.7.7.6]
  rpoC (D7I45_01945): DNA-directed RNA polymerase subunit beta' [K03046; EC 2.7.7.6]
  D7I45_02105: DNA-directed RNA polymerase subunit alpha [K03040; EC 2.7.7.6]
  D7I45_03515: DNA-directed RNA polymerase subunit omega [K03060; EC 2.7.7.6]
  D7I45_05475: DNA-directed RNA polymerase subunit delta [K03048]
